A KEGG organism pathway
Organism: Escherichia albertii (Prokaryotes > Bacteria > Enterobacteria > Escherichia)
Projected from a reference pathway through KEGG orthologs, so not all of it need apply to this organism.
Only part of this genome's gene assignments is listed here.

Reaction sequence 1
Step 1: Sulfate <=> Adenylyl sulfate. ATP + Sulfate <=> Diphosphate + Adenylyl sulfate (R00529, EC 2.7.7.4). Catalysed by sulfate adenylyltransferase subunit 1: cysN (EAKF1_ch3242); sulfate adenylyltransferase subunit 2: cysD (EAKF1_ch3241).
Step 2: Adenylyl sulfate => 3'-Phosphoadenylyl sulfate. ATP + Adenylyl sulfate <=> ADP + 3'-Phosphoadenylyl sulfate (R00509, EC 2.7.1.25). Catalysed by adenylylsulfate kinase: cysC (EAKF1_ch3243).
Step 3: 3'-Phosphoadenylyl sulfate => Sulfite. Thioredoxin + 3'-Phosphoadenylyl sulfate <=> Thioredoxin disulfide + Sulfite + Adenosine 3',5'-bisphosphate (R02021, EC 1.8.4.8). Catalysed by phosphoadenosine phosphosulfate reductase: cysH (EAKF1_ch3239).
Step 4: Sulfite <=> Hydrogen sulfide. Hydrogen sulfide + 3 NADP+ + 3 H2O <=> Sulfite + 3 NADPH + 3 H+ (R00858, EC 1.8.1.2). Catalysed by sulfite reductase (NADPH) flavoprotein alpha-component: cysJ (EAKF1_ch3237); sulfite reductase (NADPH) hemoprotein beta-component: cysI (EAKF1_ch3238); anaerobic sulfite reductase subunit C: EAKF1_ch1114; anaerobic sulfite reductase subunit A: EAKF1_ch1110; anaerobic sulfite reductase subunit B: EAKF1_ch1111.

Reaction sequence 2
Step 1: L-Serine => O-Acetyl-L-serine. L-Serine + Acetyl-CoA <=> O-Acetyl-L-serine + CoA (R00586, EC 2.3.1.30). Catalysed by serine O-acetyltransferase: cysE (EAKF1_ch2334).
Step 2: O-Acetyl-L-serine + Hydrogen sulfide => L-Cysteine. O-Acetyl-L-serine + Hydrogen sulfide <=> L-Cysteine + Acetate (R00897, EC 2.5.1.47). Catalysed by cysteine synthase: cysK (EAKF1_ch3588c).

Further reactions
3'-Phosphoadenylyl sulfate => Adenylyl sulfate. 3'-Phosphoadenylyl sulfate + H2O <=> Adenylyl sulfate + Orthophosphate (R00508, EC 3.1.3.7). Catalysed by 3'(2'), 5'-bisphosphate nucleotidase: cysQ (EAKF1_ch1609c).
Sulfite <=> Hydrogen sulfide. Sulfite + 3 NADH + 3 H+ <=> Hydrogen sulfide + 3 NAD+ + 3 H2O (R10146). Catalysed by anaerobic sulfite reductase subunit C: EAKF1_ch1114; anaerobic sulfite reductase subunit A: EAKF1_ch1110; anaerobic sulfite reductase subunit B: EAKF1_ch1111.
O-Succinyl-L-homoserine + Hydrogen sulfide => Succinate + L-Homocysteine. O-Succinyl-L-homoserine + Hydrogen sulfide <=> L-Homocysteine + Succinate (R01288, EC 2.5.1.48). Catalysed by cystathionine gamma-synthase: metB (EAKF1_ch1974c).
Dimethyl sulfoxide => Dimethyl sulfide. Dimethyl sulfide + Menaquinone + H2O <=> Dimethyl sulfoxide + Menaquinol (R09501, EC 1.8.5.3). Catalysed by anaerobic dimethyl sulfoxide reductase subunit A: dmsA (EAKF1_ch0576c); anaerobic dimethyl sulfoxide reductase subunit B: dmsB_1 (EAKF1_ch0575c); anaerobic dimethyl sulfoxide reductase subunit C: dmsC1 (EAKF1_ch0574c).
Thiosulfate => Sulfite. Thiosulfate + Cyanide ion <=> Sulfite + Thiocyanate (R01931, EC 2.8.1.1). Catalysed by thiosulfate/3-mercaptopyruvate sulfurtransferase: sseA (EAKF1_ch3478c); thiosulfate sulfurtransferase: glpE (EAKF1_ch2539); thiosulfate sulfurtransferase: pspE (EAKF1_ch0110c).
L-Homoserine => O-Succinyl-L-homoserine. Succinyl-CoA + L-Homoserine <=> CoA + O-Succinyl-L-homoserine (R01777, EC 2.3.1.46). Catalysed by homoserine O-succinyltransferase/O-acetyltransferase: metA (EAKF1_ch1907c).
Taurine => Sulfite. Taurine + 2-Oxoglutarate + Oxygen <=> Sulfite + Aminoacetaldehyde + Succinate + CO2 (R05320, EC 1.14.11.17). Catalysed by taurine dioxygenase: tauD (EAKF1_ch1068c).

Other genes on the map
cysA (EAKF1_ch3579): sulfate/thiosulfate transporter subunit [K02045; EC 7.3.2.3]
cysT (EAKF1_ch3577): sulfate/thiosulfate transport system permease protein [K02046]
cysW (EAKF1_ch3578): sulfate/thiosulfate transport system permease protein [K02047]
cysP (EAKF1_ch3576): sulfate/thiosulfate transport system substrate-binding protein [K02048]
tauB (EAKF1_ch1070c): taurine transporter ATP-binding subunit [K10831; EC 7.6.2.7]
tauA (EAKF1_ch1071c): taurine transport system substrate-binding protein [K15551]
tauC (EAKF1_ch1069c): taurine transport system permease protein [K15552]
sbp (EAKF1_ch2001c): sulfate/thiosulfate transport system substrate-binding protein [K23163]

The pathway described above: Sulfur metabolism - Escherichia albertii
KEGG pathway eal00920
Class: Metabolism > Energy metabolism

Modules complete in this genome
Cysteine biosynthesis, serine => cysteine (M00021)
Assimilatory sulfate reduction, sulfate => H2S (M00176)
